One subsystem of EMBL GEMs Erythrobacter flavus VG1, a genome-scale metabolic model of Erythrobacter flavus VG1: 59 reactions and 32 genes.
The model file names no subsystems; reactions are grouped by the subsystem or pathway that their identifiers have in BiGG, VMH, KEGG or MetaCyc, so a group may be only a fragment of its pathway.

1. Acyl-CoA dehydrogenase (butanoyl-CoA), EC 1.3.99.3
   Butanoyl-CoA + FAD <=> Crotonoyl-CoA + FADH2  (cytosol)
   Genes: WP_067462236.1 or WP_067506215.1 or WP_082837580.1 or WP_094062578.1 or WP_094063108.1

2. 3-hydroxyacyl-CoA dehydratase (3-hydroxybutanoyl-CoA), EC 4.2.1.55
   (S)-3-Hydroxybutanoyl-CoA <=> Crotonoyl-CoA + H2O  (cytosol)
   Genes: WP_094062198.1 or WP_094062233.1 or WP_094063568.1 or WP_094063713.1

3. Acyl-CoA dehydrogenase (hexanoyl-CoA), EC 1.3.99.3
   FAD + Hexanoyl-CoA (n-C6:0CoA) <=> FADH2 + Trans-Hex-2-enoyl-CoA  (cytosol)
   Genes: WP_067462236.1 or WP_067506215.1 or WP_082837580.1 or WP_094062578.1 or WP_094063108.1

4. 3-hydroxyacyl-CoA dehydratase (3-hydroxyhexanoyl-CoA), EC 4.2.1.74
   (S)-3-Hydroxyhexanoyl-CoA <=> H2O + Trans-Hex-2-enoyl-CoA  (cytosol)
   Genes: WP_094062198.1 or WP_094062233.1 or WP_094063568.1 or WP_094063713.1

5. Acyl-CoA dehydrogenase (octanoyl-CoA), EC 1.3.99.3
   FAD + Octanoyl-CoA (n-C8:0CoA) <=> FADH2 + Trans-Oct-2-enoyl-CoA  (cytosol)
   Genes: WP_067462236.1 or WP_067506215.1 or WP_082837580.1 or WP_094062578.1 or WP_094063108.1

6. 3-hydroxyacyl-CoA dehydratase (3-hydroxyoctanoyl-CoA), EC 4.2.1.74
   (S)-3-Hydroxyoctanoyl-CoA <=> H2O + Trans-Oct-2-enoyl-CoA  (cytosol)
   Genes: WP_094062198.1 or WP_094062233.1 or WP_094063568.1 or WP_094063713.1

7. Acyl-CoA dehydrogenase (dodecanoyl-CoA), EC 1.3.99.3
   Dodecanoyl-CoA (n-C12:0CoA) + FAD => Trans-Dodec-2-enoyl-CoA + FADH2  (cytosol)
   Genes: WP_067462236.1 or WP_067506215.1 or WP_082837580.1 or WP_094062578.1 or WP_094063108.1

8. 3-hydroxyacyl-CoA dehydratase (3-hydroxydodecanoyl-CoA), EC 4.2.1.74
   (S)-3-Hydroxydodecanoyl-CoA <=> Trans-Dodec-2-enoyl-CoA + H2O  (cytosol)
   Genes: WP_094062198.1 or WP_094062233.1 or WP_094063568.1 or WP_094063713.1

9. Acyl-CoA dehydrogenase (tetradecanoyl-CoA), EC 1.3.99.3
   FAD + Tetradecanoyl-CoA (n-C14:0CoA) <=> FADH2 + Trans-Tetradec-2-enoyl-CoA  (cytosol)
   Genes: WP_067462236.1 or WP_067506215.1 or WP_082837580.1 or WP_094062578.1 or WP_094063108.1

10. 3-cis-2-trans-enoyl-CoA isomerase, EC 5.3.3.8
   Tetradecenoyl-CoA (n-C14:1CoA) <=> Trans-Tetradec-2-enoyl-CoA  (cytosol)
   Genes: WP_094062198.1 or WP_094062233.1 or WP_094063568.1 or WP_094063687.1

11. 3-hydroxyacyl-CoA dehydratase (3-hydroxytetradecanoyl-CoA), EC 4.2.1.74
   (S)-3-Hydroxytetradecanoyl-CoA <=> H2O + Trans-Tetradec-2-enoyl-CoA  (cytosol)
   Genes: WP_094062198.1 or WP_094062233.1 or WP_094063568.1 or WP_094063713.1

12. Acyl-CoA dehydrogenase (octadecanoyl-CoA)
   FAD + Stearoyl-CoA (n-C18:0CoA) <=> FADH2 + Trans-Octadec-2-enoyl-CoA  (cytosol)
   Genes: WP_067462236.1 or WP_067506215.1 or WP_082837580.1 or WP_094062578.1 or WP_094063108.1

13. 3-cis-2-trans-enoyl-CoA isomerase, EC 5.3.3.8
   Octadecenoyl-CoA (n-C18:1CoA) <=> Trans-Octadec-2-enoyl-CoA  (cytosol)
   Genes: WP_094062198.1 or WP_094062233.1 or WP_094063568.1 or WP_094063687.1

14. 3-hydroxyacyl-CoA dehydratase (3-hydroxyoctadecanoyl-CoA), EC 4.2.1.134
   (S)-3-Hydroxyoctadecanoyl-CoA <=> H2O + Trans-Octadec-2-enoyl-CoA  (cytosol)
   Genes: WP_094062198.1 or WP_094062233.1 or WP_094063568.1

15. 3-cis-2-trans-enoyl-CoA isomerase, EC 5.3.3.8
   Hexadecenoyl-CoA (n-C16:1CoA) <=> Trans-Hexadec-2-enoyl-CoA  (cytosol)
   Genes: WP_094062198.1 or WP_094062233.1 or WP_094063568.1 or WP_094063687.1

16. Acyl-CoA dehydrogenase (hexadecanoyl-CoA), EC 1.3.99.3
   FAD + Palmitoyl-CoA (n-C16:0CoA) <=> FADH2 + Trans-Hexadec-2-enoyl-CoA  (cytosol)
   Genes: WP_067462236.1 or WP_067506215.1 or WP_082837580.1 or WP_094062578.1 or WP_094063108.1

17. 3-hydroxyacyl-CoA dehydratase (3-hydroxyhexadecanoyl-CoA), EC 4.2.1.74
   (S)-3-Hydroxyhexadecanoyl-CoA <=> H2O + Trans-Hexadec-2-enoyl-CoA  (cytosol)
   Genes: WP_094062198.1 or WP_094062233.1 or WP_094063568.1 or WP_094063713.1

18. Acetyl-CoA C-acetyltransferase, EC 2.3.1.9
   2 Acetyl-CoA <=> Acetoacetyl-CoA + CoA  (cytosol)
   Genes: ACYX4I_RS09345 or WP_067502505.1 or WP_094062188.1 or WP_094064034.1 or WP_094064143.1

19. 3-hydroxyacyl-CoA dehydrogenase (acetoacetyl-CoA), EC 1.1.1.35
   Acetoacetyl-CoA + H+ + NADH <=> (S)-3-Hydroxybutanoyl-CoA + NAD+  (cytosol)
   Genes: WP_067463424.1

20. 3-hydroxyacyl-CoA dehydrogenase (acetoacetyl-CoA), EC 1.1.1.35
   (S)-3-Hydroxybutanoyl-CoA + NAD+ => Acetoacetyl-CoA + H+ + NADH  (cytosol)
   Genes: WP_094063569.1 or WP_094063687.1

21. 3-ketoacyl-CoA thiolase, EC 2.3.1.9
   Acetoacetyl-CoA + CoA => 2 Acetyl-CoA  (cytosol)
   Genes: WP_067466458.1 or WP_094064143.1

22. Acetyl-CoA C-acyltransferase (butanoyl-CoA) (r), EC 2.3.1.9
   Acetyl-CoA + Butanoyl-CoA <=> 3-Oxohexanoyl-CoA + CoA  (cytosol)
   Genes: WP_094062188.1 or WP_094064034.1 or WP_094064143.1

23. 3-hydroxyacyl-CoA dehydrogenase (3-oxohexanoyl-CoA), EC 1.1.1.35
   3-Oxohexanoyl-CoA + H+ + NADH <=> (S)-3-Hydroxyhexanoyl-CoA + NAD+  (cytosol)
   Genes: WP_067463424.1

24. 3-hydroxyacyl-CoA dehydrogenase (3-oxohexanoyl-CoA), EC 1.1.1.35
   (S)-3-Hydroxyhexanoyl-CoA + NAD+ => 3-Oxohexanoyl-CoA + H+ + NADH  (cytosol)
   Genes: WP_094063569.1 or WP_094063687.1

25. Acetyl-CoA C-acyltransferase (hexanoyl-CoA) (r), EC 2.3.1.9
   Acetyl-CoA + Hexanoyl-CoA (n-C6:0CoA) <=> 3-Oxooctanoyl-CoA + CoA  (cytosol)
   Genes: WP_094062188.1 or WP_094064034.1 or WP_094064143.1

26. 3-hydroxyacyl-CoA dehydrogenase (3-oxooctanoyl-CoA), EC 1.1.1.35
   3-Oxooctanoyl-CoA + H+ + NADH <=> (S)-3-Hydroxyoctanoyl-CoA + NAD+  (cytosol)
   Genes: WP_067463424.1

27. 3-hydroxyacyl-CoA dehydrogenase (3-oxooctanoyl-CoA), EC 1.1.1.35
   (S)-3-Hydroxyoctanoyl-CoA + NAD+ => 3-Oxooctanoyl-CoA + H+ + NADH  (cytosol)
   Genes: WP_094063569.1 or WP_094063687.1

28. Acetyl-CoA C-acyltransferase (octanoyl-CoA) (r), EC 2.3.1.9
   Acetyl-CoA + Octanoyl-CoA (n-C8:0CoA) <=> 3-Oxodecanoyl-CoA + CoA  (cytosol)
   Genes: WP_094062188.1 or WP_094064034.1 or WP_094064143.1

29. 3-hydroxyacyl-CoA dehydrogenase (3-oxodecanoyl-CoA), EC 1.1.1.35
   3-Oxodecanoyl-CoA + H+ + NADH <=> (S)-3-Hydroxydecanoyl-CoA + NAD+  (cytosol)
   Genes: WP_067463424.1

30. 3-hydroxyacyl-CoA dehydratase (3-hydroxydecanoyl-CoA), EC 4.2.1.74
   (S)-3-Hydroxydecanoyl-CoA <=> Trans-Dec-2-enoyl-CoA + H2O  (cytosol)
   Genes: WP_094062198.1 or WP_094062233.1 or WP_094063568.1 or WP_094063713.1

31. Acyl-CoA dehydrogenase (decanoyl-CoA), EC 1.3.99.3
   Decanoyl-CoA (n-C10:0CoA) + FAD <=> Trans-Dec-2-enoyl-CoA + FADH2  (cytosol)
   Genes: WP_067462236.1 or WP_067506215.1 or WP_082837580.1 or WP_094062578.1 or WP_094063108.1

32. 3-hydroxyacyl-CoA dehydrogenase (3-oxodecanoyl-CoA), EC 1.1.1.35
   (S)-3-Hydroxydecanoyl-CoA + NAD+ => 3-Oxodecanoyl-CoA + H+ + NADH  (cytosol)
   Genes: WP_094063569.1 or WP_094063687.1

33. Acetyl-CoA C-acyltransferase (dodecanoyl-CoA) (r), EC 2.3.1.9
   Acetyl-CoA + Dodecanoyl-CoA (n-C12:0CoA) <=> 3-Oxotetradecanoyl-CoA + CoA  (cytosol)
   Genes: WP_094064034.1 or WP_094064143.1

34. 3-hydroxyacyl-CoA dehydrogenase (3-oxotetradecanoyl-CoA), EC 1.1.1.35
   3-Oxotetradecanoyl-CoA + H+ + NADH <=> (S)-3-Hydroxytetradecanoyl-CoA + NAD+  (cytosol)
   Genes: WP_067463424.1

35. 3-hydroxyacyl-CoA dehydrogenase (3-oxotetradecanoyl-CoA), EC 1.1.1.35
   (S)-3-Hydroxytetradecanoyl-CoA + NAD+ => 3-Oxotetradecanoyl-CoA + H+ + NADH  (cytosol)
   Genes: WP_094063569.1 or WP_094063687.1

36. Acetyl-CoA C-acyltransferase (tetradecanoyl-CoA) (r), EC 2.3.1.9
   Acetyl-CoA + Tetradecanoyl-CoA (n-C14:0CoA) <=> 3-Oxohexadecanoyl-CoA + CoA  (cytosol)
   Genes: WP_094062188.1 or WP_094064034.1 or WP_094064143.1

37. 3-hydroxyacyl-CoA dehydrogenase (3-oxohexadecanoyl-CoA), EC 1.1.1.35
   3-Oxohexadecanoyl-CoA + H+ + NADH <=> (S)-3-Hydroxyhexadecanoyl-CoA + NAD+  (cytosol)
   Genes: WP_067463424.1

38. 3-hydroxyacyl-CoA dehydrogenase (3-oxohexadecanoyl-CoA), EC 1.1.1.35
   (S)-3-Hydroxyhexadecanoyl-CoA + NAD+ => 3-Oxohexadecanoyl-CoA + H+ + NADH  (cytosol)
   Genes: WP_094063569.1 or WP_094063687.1

39. Acetyl-CoA acyltransferase (hexadecanoyl-CoA), (r)
   3-Oxooctadecanoyl-CoA + CoA <=> Acetyl-CoA + Palmitoyl-CoA (n-C16:0CoA)  (cytosol)
   Genes: WP_094064034.1 or WP_094064143.1

40. Acetyl-CoA carboxylase, EC 6.4.1.2
   Acetyl-CoA + ATP + Bicarbonate => ADP + H+ + Malonyl-CoA + Phosphate  (cytosol)
   Genes: accD and accC and accB and WP_094063238.1

41. Malonyl-CoA-ACP transacylase, EC 2.3.1.86
   Acyl carrier protein + Malonyl-CoA <=> CoA + Malonyl-[acyl-carrier protein]  (cytosol)
   Genes: WP_094062943.1

42. Fatty acid biosynthesis (n-C12:0)
   Acetoacetyl-ACP + 14 H+ + 4 Malonyl-[acyl-carrier protein] + 10 NADPH => 4 Acyl carrier protein + 4 CO2 + Dodecanoyl-ACP (n-C12:0ACP) + 5 H2O + 10 NADP+  (cytosol)
   Genes: (fabZ and WP_094063017.1 and WP_094063018.1 and WP_094064065.1) or (fabZ and WP_094063018.1 and WP_094063319.1 and WP_094064065.1) or (fabA and WP_094063017.1 and WP_094063018.1 and WP_094064065.1) or (fabA and WP_094063018.1 and WP_094063319.1 and WP_094064065.1)

43. Acetyl-CoA ACP transacylase, EC 2.3.1.86
   Acyl carrier protein + Acetyl-CoA <=> Acetyl-ACP + CoA  (cytosol)
   Genes: WP_094062777.1 or WP_094063017.1 or WP_094063319.1 or (ACYX4I_RS13750 and WP_094062777.1)

44. Beta-ketoacyl-ACP synthase, EC 2.3.1.86
   Acetyl-ACP + H+ + Malonyl-[acyl-carrier protein] => Acyl carrier protein + Acetoacetyl-ACP + CO2  (cytosol)
   Genes: WP_094062777.1 or WP_094063017.1 or WP_094063319.1

45. Fatty acid biosynthesis (n-C14:0)
   Acetoacetyl-ACP + 17 H+ + 5 Malonyl-[acyl-carrier protein] + 12 NADPH => 5 Acyl carrier protein + 5 CO2 + 6 H2O + Myristoyl-ACP (n-C14:0ACP) + 12 NADP+  (cytosol)
   Genes: (fabZ and WP_094063017.1 and WP_094063018.1 and WP_094064065.1) or (fabZ and WP_094063018.1 and WP_094063319.1 and WP_094064065.1) or (fabA and WP_094063017.1 and WP_094063018.1 and WP_094064065.1) or (fabA and WP_094063018.1 and WP_094063319.1 and WP_094064065.1)

46. Fatty acid biosynthesis (n-C14:1)
   Acetoacetyl-ACP + 16 H+ + 5 Malonyl-[acyl-carrier protein] + 11 NADPH => 5 Acyl carrier protein + 5 CO2 + 6 H2O + 11 NADP+ + Cis-tetradec-7-enoyl-[acyl-carrier protein] (n-C14:1)  (cytosol)
   Genes: fabZ and fabA and WP_094063017.1 and WP_094063018.1 and WP_094064065.1

47. Fatty acid biosynthesis (n-C16:0)
   Acetoacetyl-ACP + 20 H+ + 6 Malonyl-[acyl-carrier protein] + 14 NADPH => 6 Acyl carrier protein + 6 CO2 + 7 H2O + 14 NADP+ + Palmitoyl-ACP (n-C16:0ACP)  (cytosol)
   Genes: (fabZ and WP_094063017.1 and WP_094063018.1 and WP_094064065.1) or (fabZ and WP_094063018.1 and WP_094063319.1 and WP_094064065.1) or (fabA and WP_094063017.1 and WP_094063018.1 and WP_094064065.1) or (fabA and WP_094063018.1 and WP_094063319.1 and WP_094064065.1)

48. Fatty acid biosynthesis (n-C16:1)
   Acetoacetyl-ACP + 19 H+ + 6 Malonyl-[acyl-carrier protein] + 13 NADPH => 6 Acyl carrier protein + 6 CO2 + 7 H2O + Cis-hexadec-9-enoyl-[acyl-carrier protein] (n-C16:1) + 13 NADP+  (cytosol)
   Genes: fabZ and fabA and WP_094063017.1 and WP_094063018.1 and WP_094064065.1

49. Fatty acid biosynthesis (n-C18:1)
   Acetoacetyl-ACP + 22 H+ + 7 Malonyl-[acyl-carrier protein] + 15 NADPH => 7 Acyl carrier protein + 7 CO2 + 8 H2O + 15 NADP+ + Cis-octadec-11-enoyl-[acyl-carrier protein] (n-C18:1)  (cytosol)
   Genes: fabZ and fabA and WP_094063017.1 and WP_094063018.1 and WP_094063319.1 and WP_094064065.1

50. 3-hydroxy-myristoyl-ACP synthesis
   Dodecanoyl-ACP (n-C12:0ACP) + 2 H+ + Malonyl-[acyl-carrier protein] + NADPH => (R)-3-Hydroxytetradecanoyl-[acyl-carrier protein] + Acyl carrier protein + CO2 + NADP+  (cytosol)
   Genes: (WP_094063017.1 and WP_094064065.1) or (WP_094063319.1 and WP_094064065.1)

51. Beta-ketoacyl-ACP synthase (2), EC 2.3.1.180
   Acetyl-CoA + H+ + Malonyl-[acyl-carrier protein] => Acetoacetyl-ACP + CO2 + CoA  (cytosol)
   Genes: WP_094062777.1 or WP_094063319.1

52. Malonyl-ACP decarboxylase, EC 4.1.1.87
   H+ + Malonyl-[acyl-carrier protein] => Acetyl-ACP + CO2  (cytosol)
   Genes: WP_094062777.1 or WP_094063017.1 or WP_094063319.1

53. Acetyl-CoA C-acyltransferase (decanoyl-CoA) (r), EC 2.3.1.9
   3-Oxododecanoyl-CoA + CoA => Acetyl-CoA + Decanoyl-CoA (n-C10:0CoA)  (cytosol)
   Genes: WP_094064034.1 or WP_094064143.1

54. CDP-Diacylglycerol pyrophostatase (Ecoli)
   H2O + 0.02 CDPdiacylglycerol (E coli) => CMP + 2 H+ + 0.02 Phosphatidate (E.coli)  (cytosol)

55. CDP-Diacylglycerol synthetase (Ecoli)
   CTP + H+ + 0.02 Phosphatidate (E.coli) <=> Diphosphate + 0.02 CDPdiacylglycerol (E coli)  (cytosol)
   Genes: WP_094063338.1

56. 3-hydroxyacyl-CoA dehydrogenase (3-oxododecanoyl-CoA), EC 1.1.1.35
   3-Oxododecanoyl-CoA + H+ + NADH <=> (S)-3-Hydroxydodecanoyl-CoA + NAD+  (cytosol)
   Genes: WP_067463424.1

57. 3-hydroxyacyl-CoA dehydrogenase (3-oxododecanoyl-CoA), EC 1.1.1.35
   (S)-3-Hydroxydodecanoyl-CoA + NAD+ => 3-Oxododecanoyl-CoA + H+ + NADH  (cytosol)
   Genes: WP_094063569.1 or WP_094063687.1

58. 3-hydroxyacyl-CoA dehydrogenase (3-oxooctadecanoyl-CoA), peroxisomal, EC 1.1.1.35
   3-Oxooctadecanoyl-CoA + H+ + NADH <=> (S)-3-Hydroxyoctadecanoyl-CoA + NAD+  (cytosol)
   Genes: WP_067463424.1

59. 3-hydroxyacyl-CoA dehydrogenase (3-oxooctadecanoyl-CoA), EC 1.1.1.35
   (S)-3-Hydroxyoctadecanoyl-CoA + NAD+ => 3-Oxooctadecanoyl-CoA + H+ + NADH  (cytosol)
   Genes: WP_094063687.1

Genes: ACYX4I_RS09345, WP_067502505.1, WP_094062188.1, WP_094064034.1, WP_094064143.1, accD, accC, accB, WP_094063238.1, WP_067462236.1, WP_067506215.1, WP_082837580.1, WP_094062578.1, WP_094063108.1, WP_094062777.1, WP_094063017.1, WP_094063319.1, ACYX4I_RS13750, fabZ, WP_094063018.1, WP_094064065.1, fabA, WP_094062198.1, WP_094062233.1, WP_094063568.1, WP_094063687.1, WP_094063338.1, WP_094063713.1, WP_067463424.1, WP_094063569.1, WP_067466458.1, WP_094062943.1

Subsystem: Membrane Lipid Metabolism